# Fatty acid biosynthesis - Mediterraneibacter flintii 13CB18C
KEGG pathway mfln00061
Organism: Mediterraneibacter flintii 13CB18C
Derived from the reference map by orthology, which does not show that the pathway is active here.
Only part of this genome's gene assignments is listed here.
Class: Metabolism > Lipid metabolism

Reactions
- Acetyl-[acyl-carrier protein] + Malonyl-[acyl-carrier protein] => Acetoacetyl-[acp]. Acetyl-[acyl-carrier protein] + Malonyl-[acyl-carrier protein] <=> Acetoacetyl-[acp] + CO2 + Acyl-carrier protein (R04355, EC 2.3.1.179). Catalysed by 3-oxoacyl-[acyl-carrier-protein] synthase II: fabF (Meflin_09440).
- Butyryl-[acp] + Malonyl-[acyl-carrier protein] => 3-Oxohexanoyl-[acp]. Butyryl-[acp] + Malonyl-[acyl-carrier protein] <=> 3-Oxohexanoyl-[acp] + CO2 + Acyl-carrier protein (R04952, EC 2.3.1.179). Catalysed by 3-oxoacyl-[acyl-carrier-protein] synthase II: fabF.
- Hexanoyl-[acp] + Malonyl-[acyl-carrier protein] => 3-Oxooctanoyl-[acp]. Hexanoyl-[acp] + Malonyl-[acyl-carrier protein] <=> 3-Oxooctanoyl-[acp] + CO2 + Acyl-carrier protein (R04957, EC 2.3.1.179). Catalysed by 3-oxoacyl-[acyl-carrier-protein] synthase II: fabF.
- Octanoyl-[acp] + Malonyl-[acyl-carrier protein] => 3-Oxodecanoyl-[acp]. Octanoyl-[acp] + Malonyl-[acyl-carrier protein] <=> 3-Oxodecanoyl-[acp] + CO2 + Acyl-carrier protein (R04960, EC 2.3.1.179). Catalysed by 3-oxoacyl-[acyl-carrier-protein] synthase II: fabF.
- Decanoyl-[acp] + Malonyl-[acyl-carrier protein] => 3-Oxododecanoyl-[acp]. Decanoyl-[acp] + Malonyl-[acyl-carrier protein] <=> 3-Oxododecanoyl-[acp] + CO2 + Acyl-carrier protein (R04963, EC 2.3.1.179). Catalysed by 3-oxoacyl-[acyl-carrier-protein] synthase II: fabF.
- Dodecanoyl-[acyl-carrier protein] + Malonyl-[acyl-carrier protein] => 3-Oxotetradecanoyl-[acp]. Dodecanoyl-[acyl-carrier protein] + Malonyl-[acyl-carrier protein] <=> 3-Oxotetradecanoyl-[acp] + CO2 + Acyl-carrier protein (R04726, EC 2.3.1.179). Catalysed by 3-oxoacyl-[acyl-carrier-protein] synthase II: fabF.
- Tetradecanoyl-[acp] + Malonyl-[acyl-carrier protein] => 3-Oxohexadecanoyl-[acp]. Tetradecanoyl-[acp] + Malonyl-[acyl-carrier protein] <=> 3-Oxohexadecanoyl-[acp] + CO2 + Acyl-carrier protein (R04968, EC 2.3.1.179). Catalysed by 3-oxoacyl-[acyl-carrier-protein] synthase II: fabF.
- Acyl-[acyl-carrier protein] + Malonyl-[acyl-carrier protein] => 3-Oxoacyl-[acyl-carrier protein]. Acyl-[acyl-carrier protein] + Malonyl-[acyl-carrier protein] <=> 3-Oxoacyl-[acyl-carrier protein] + CO2 + Acyl-carrier protein (R02768, EC 2.3.1.179). Catalysed by 3-oxoacyl-[acyl-carrier-protein] synthase II: fabF.
- Hexadecanoyl-[acp] + Malonyl-[acyl-carrier protein] => 3-Oxostearoyl-[acp]. Hexadecanoyl-[acp] + Malonyl-[acyl-carrier protein] <=> 3-Oxostearoyl-[acp] + Acyl-carrier protein + CO2 (R07762, EC 2.3.1.179). Catalysed by 3-oxoacyl-[acyl-carrier-protein] synthase II: fabF.
